MapMan bin: Nucleotide metabolism > purines > ribonucleotide (RN) anabolism > N-succinyl 5-aminoimidazole-4-carboxamide RN synthase
Species: Medicago truncatula
Database: MapMan bin assignment (PLAZA 5.0)
Identifier: 6.1.1.7
Parent bin: Nucleotide metabolism > purines > ribonucleotide (RN) anabolism

Genes assigned to this bin (1):
- Medtr5g065270
